Organism: Homo sapiens
Evidence: text mining, prediction, high-throughput screens or automatic expansion of pathway diagrams; not curated as such by hand

Text-mined or predicted regulation:
- Transcription factors without a cited paper, each regulates transcription of [this gene product]: CEBPA, E2F1, ESR1, FOS, FOXP1, MITF, STAT1, VDR [PAZAR, DoRothEA confidence D]; CTCF [ENCODE-proximal, PAZAR, ReMap, DoRothEA confidence B]; TEAD2 [ReMap, DoRothEA confidence D]

Target: MYO1H
Identifier: Q8N1T3
Protein name: Unconventional myosin-Ih